A KEGG organism pathway
Organism: Ktedonobacteria bacterium brp13 (Prokaryotes > Bacteria > Chloroflexota > unclassified Ktedonobacteria)
The steps and any description are KEGG's general ones. This genome's genes are matched to them by orthology.

Genes:
- ccbrp13_19860: AMP-binding protein [K01897; EC 6.2.1.3]
- ccbrp13_26940: long-chain-fatty-acid--CoA ligase [K01897; EC 6.2.1.3]
- ccbrp13_40690: AMP-binding protein [K01897; EC 6.2.1.3]
- ccbrp13_41190: long-chain-fatty-acid--CoA ligase [K01897; EC 6.2.1.3]
- nudC (ccbrp13_06610): NADH pyrophosphatase [K03426; EC 3.6.1.22]
- ccbrp13_11640: alkyldihydroxyacetonephosphate synthase [K00803; EC 2.5.1.26]
- leuB_1 (ccbrp13_53010): isocitrate dehydrogenase [K00031; EC 1.1.1.42]
- hmgL (ccbrp13_64380): hydroxymethylglutaryl-CoA lyase [K01640; EC 4.1.3.4]
- ccbrp13_22910: catalase [K03781; EC 1.11.1.6]
- ccbrp13_24870: catalase [K03781; EC 1.11.1.6]
- ccbrp13_25960: catalase [K03781; EC 1.11.1.6]
- ccbrp13_50130: superoxide dismutase [K04564; EC 1.15.1.1]

The pathway described above: Peroxisome - Ktedonobacteria bacterium brp13
KEGG pathway kbb04146
Class: Cellular Processes > Transport and catabolism
